A KEGG organism pathway
Organism: Microcystis ichthyoblabe (Prokaryotes > Bacteria > Cyanobacteriota > Microcystis)
Genes are placed on KEGG's reference pathway by orthology. The organism may not use every step.
Only part of this genome's gene assignments is listed here.

## Reactions
* L-Tyrosine => L-Tyrosyl-tRNA(Tyr). ATP + L-Tyrosine + tRNA(Tyr) <=> AMP + Diphosphate + L-Tyrosyl-tRNA(Tyr) (R02918, EC 6.1.1.1). Catalysed by tyrosyl-tRNA synthetase: tyrS (ACQY1Y_12610).
* L-Arginine => L-Arginyl-tRNA(Arg). ATP + L-Arginine + tRNA(Arg) <=> AMP + Diphosphate + L-Arginyl-tRNA(Arg) (R03646, EC 6.1.1.19). Catalysed by arginyl-tRNA synthetase: argS (ACQY1Y_13230).
* L-Asparagine => L-Asparaginyl-tRNA(Asn). ATP + L-Asparagine + tRNA(Asn) <=> AMP + Diphosphate + L-Asparaginyl-tRNA(Asn) (R03648, EC 6.1.1.22). Catalysed by asparaginyl-tRNA synthetase: asnS (ACQY1Y_01340).
* L-Asparaginyl-tRNA(Asn) => L-Aspartyl-tRNA(Asn). L-Asparaginyl-tRNA(Asn) + L-Glutamate + Orthophosphate + ADP <=> L-Aspartyl-tRNA(Asn) + L-Glutamine + ATP + H2O (R04212, EC 6.3.5.6). Catalysed by aspartyl-tRNA(Asn)/glutamyl-tRNA(Gln) amidotransferase subunit B: gatB (ACQY1Y_22420); aspartyl-tRNA(Asn)/glutamyl-tRNA(Gln) amidotransferase subunit C: gatC (ACQY1Y_21230).
* L-Cysteine => L-Cysteinyl-tRNA(Cys). ATP + L-Cysteine + tRNA(Cys) <=> AMP + Diphosphate + L-Cysteinyl-tRNA(Cys) (R03650, EC 6.1.1.16). Catalysed by cysteinyl-tRNA synthetase: cysS (ACQY1Y_10530).
* Glutaminyl-tRNA => L-Glutamyl-tRNA(Gln). Glutaminyl-tRNA + L-Glutamate + Orthophosphate + ADP <=> L-Glutamyl-tRNA(Gln) + L-Glutamine + ATP + H2O (R03905, EC 6.3.5.7). Catalysed by aspartyl-tRNA(Asn)/glutamyl-tRNA(Gln) amidotransferase subunit B: gatB; aspartyl-tRNA(Asn)/glutamyl-tRNA(Gln) amidotransferase subunit C: gatC.
* Glycine => Glycyl-tRNA(Gly). ATP + Glycine + tRNA(Gly) <=> AMP + Diphosphate + Glycyl-tRNA(Gly) (R03654, EC 6.1.1.14). Catalysed by glycyl-tRNA synthetase alpha chain: glyQ (ACQY1Y_08970); glycyl-tRNA synthetase beta chain: glyS (ACQY1Y_21290).
* L-Histidine => L-Histidyl-tRNA(His). ATP + L-Histidine + tRNA(His) <=> AMP + Diphosphate + L-Histidyl-tRNA(His) (R03655, EC 6.1.1.21). Catalysed by histidyl-tRNA synthetase: hisS (ACQY1Y_20460).
* L-Isoleucine => L-Isoleucyl-tRNA(Ile). ATP + L-Isoleucine + tRNA(Ile) <=> AMP + Diphosphate + L-Isoleucyl-tRNA(Ile) (R03656, EC 6.1.1.5). Catalysed by isoleucyl-tRNA synthetase: ileS (ACQY1Y_02675).
* L-Leucine => L-Leucyl-tRNA. ATP + L-Leucine + tRNA(Leu) <=> AMP + Diphosphate + L-Leucyl-tRNA (R03657, EC 6.1.1.4). Catalysed by leucyl-tRNA synthetase: leuS (ACQY1Y_14460).
* L-Lysine => L-Lysyl-tRNA. ATP + L-Lysine + tRNA(Lys) <=> AMP + Diphosphate + L-Lysyl-tRNA (R03658, EC 6.1.1.6). Catalysed by lysyl-tRNA synthetase, class I: lysS (ACQY1Y_10380).
* L-Phenylalanine => L-Phenylalanyl-tRNA(Phe). ATP + L-Phenylalanine + tRNA(Phe) <=> AMP + Diphosphate + L-Phenylalanyl-tRNA(Phe) (R03660, EC 6.1.1.20). Catalysed by phenylalanyl-tRNA synthetase alpha chain: pheS (ACQY1Y_13335); phenylalanyl-tRNA synthetase beta chain: pheT (ACQY1Y_20070).
* L-Serine => L-Seryl-tRNA(Ser). ATP + L-Serine + tRNA(Ser) <=> AMP + Diphosphate + L-Seryl-tRNA(Ser) (R03662, EC 6.1.1.11). Catalysed by seryl-tRNA synthetase: serS (ACQY1Y_04405).
* L-Threonine => L-Threonyl-tRNA(Thr). ATP + L-Threonine + tRNA(Thr) <=> AMP + Diphosphate + L-Threonyl-tRNA(Thr) (R03663, EC 6.1.1.3). Catalysed by threonyl-tRNA synthetase: thrS (ACQY1Y_08640), thrS (ACQY1Y_15830).
* L-Tryptophan => L-Tryptophanyl-tRNA(Trp). ATP + L-Tryptophan + tRNA(Trp) <=> AMP + Diphosphate + L-Tryptophanyl-tRNA(Trp) (R03664, EC 6.1.1.2). Catalysed by tryptophanyl-tRNA synthetase: trpS (ACQY1Y_14060).
* L-Aspartate => L-Aspartyl-tRNA(Asp). tRNA(Asp) + L-Aspartate + ATP <=> L-Aspartyl-tRNA(Asp) + Diphosphate + AMP (R05577, EC 6.1.1.12). Catalysed by aspartyl-tRNA synthetase: aspS (ACQY1Y_22305).
* L-Glutamate => L-Glutamyl-tRNA(Glu). tRNA(Glu) + L-Glutamate + ATP <=> L-Glutamyl-tRNA(Glu) + Diphosphate + AMP (R05578, EC 6.1.1.17). Catalysed by glutamyl-tRNA synthetase: gltX (ACQY1Y_01775).
* L-Serine => L-Seryl-tRNA(Sec). ATP + L-Serine + tRNA(Sec) <=> AMP + Diphosphate + L-Seryl-tRNA(Sec) (R08218, EC 6.1.1.11). Catalysed by seryl-tRNA synthetase: serS.

This pathway is Aminoacyl-tRNA biosynthesis - Microcystis ichthyoblabe.
KEGG pathway micd00970
Class: Genetic Information Processing > Translation
